L-leucine biosynthesis in Priestia aryabhattai

Class: Amino-acid biosynthesis. Proteins placed by automatic annotation (unreviewed entries).

Sub-pathway: L-leucine from 3-methyl-2-oxobutanoate
Step 1 of 4: 2-isopropylmalate synthase (EC 2.3.3.13). Genes: leuA (HNP21_003327, A0A7W3RFT8)
  3-methyl-2-oxobutanoate + acetyl-CoA + H2O = (2S)-2-isopropylmalate + CoA + H(+) [RHEA:21524]
Step 2 of 4: 3-isopropylmalate dehydratase (EC 4.2.1.33). Genes: leuD (HNP21_003330, A0A7W3RFK8), leuC (HNP21_003329, A0A7W3RFP1)
  (2R,3S)-3-isopropylmalate = (2S)-2-isopropylmalate [RHEA:32287]
Step 3 of 4: 3-isopropylmalate dehydrogenase (EC 1.1.1.85). Genes: leuB (HNP21_003328, A0A7W3RGA5)
  (2R,3S)-3-isopropylmalate + NAD(+) = 4-methyl-2-oxopentanoate + CO2 + NADH [RHEA:32271]
Step 4 of 4: branched-chain-amino-acid transaminase (EC 2.6.1.42). Genes: HNP21_001229 (A0A7W3N880)
  L-valine + 2-oxoglutarate = 3-methyl-2-oxobutanoate + L-glutamate [RHEA:24813]
  L-leucine + 2-oxoglutarate = 4-methyl-2-oxopentanoate + L-glutamate [RHEA:18321]
  L-isoleucine + 2-oxoglutarate = (S)-3-methyl-2-oxopentanoate + L-glutamate [RHEA:24801]
